Organism: Marinicauda pacifica. Proteins placed by automatic annotation (unreviewed entries).

Sub-pathway: L-kynurenine from L-tryptophan
Step 1 of 2: tryptophan 2,3-dioxygenase (EC 1.13.11.11). Genes: kynA (E5162_04370, A0A4S2HEL6)
  L-tryptophan + O2 = N-formyl-L-kynurenine [RHEA:24536]

Pathway: L-tryptophan degradation via kynurenine pathway (amino-acid degradation) in Marinicauda pacifica.
